# Cytoskeleton in muscle cells - Oryctolagus cuniculus (rabbit)
KEGG pathway ocu04820
Organism: Oryctolagus cuniculus (rabbit) (Eukaryotes > Animals > Mammals > Lagomorpha)
Derived from the reference map by orthology, which does not show that the pathway is active here.
Class: Cellular Processes > Cell motility

[Genes]
  TTN (100008570): titin isoform X1 [K12567; EC 2.7.11.1]
  ITGA6 (100008642): integrin subunit alpha 6 [K06485]
  BGN (100008663): biglycan precursor [K08118]
  VCAN (100008666): versican core protein isoform X1 [K06793]
  100008687: myosin heavy chain 1/2/3/4/8/13/7B/15 [K24220]
  SSPN (100008714): sarcospan [K22194]
  ANKRD1 (100008719): ankyrin repeat domain-containing protein 1 [K21433]
  CAPN3 (100008726): calpain-3 [K08573; EC 3.4.22.54]
  ITGA2B (100008734): integrin subunit alpha 2b [K06476]
  ITGB3 (100008735): integrin subunit beta 3 [K06493]
  ATP1B1 (100008749): ATPase Na+/K+ transporting subunit beta 1 [K01540]
  ATP1A2 (100008756): sodium/potassium-transporting ATPase subunit alpha-2 [K01539; EC 7.2.2.13]
  ENO3 (100008769): enolase 3 [K01689; EC 4.2.1.11]
  COL11A2 (100008787): collagen alpha-2(XI) chain isoform X1 [K19721]
  ATP1B3 (100008788): ATPase Na+/K+ transporting subunit beta 3 [K01540]
  100008822: actin beta/gamma 1 [K05692]
  ITGB1 (100008898): integrin subunit beta 1 [K05719]
  VIM (100008924): vimentin [K07606]
  ITGAV (100008956): integrin subunit alpha V [K06487]
  COL1A2 (100008997): collagen type I alpha 2 chain [K06236]
  MYH9 (100009001): myosin heavy chain 9 [K10352]
  MYH10 (100009002): myosin heavy chain 10 [K10352]
  MYOZ1 (100009016): myozenin-1 [K26050]
  ITGB8 (100009141): integrin subunit beta 8 [K06591]
  MYH11 (100009145): myosin-11 [K10352]
  DCN (100009171): decorin [K04660]
  ITGA5 (100009172): integrin subunit alpha 5 [K06484]
  COL3A1 (100009177): collagen alpha-1(III) chain [K19720]
  SGCA (100009178): alpha-sarcoglycan precursor [K12565]
  SNTA1 (100009179): alpha-1-syntrophin [K24063]
  SGCB (100009208): beta-sarcoglycan [K12566]
  SGCG (100009214): gamma-sarcoglycan [K12564]
  ACTB (100009272): actin beta [K05692]
  DAG1 (100009278): dystroglycan 1 precursor [K06265]
  TNNC2 (100009341): troponin [K12042]
  MYL1 (100009400): myosin light chain 1/3, skeletal muscle isoform [K05738]
  MYH3 (100009406): myosin-3 [K24220]
  ACTA1 (100009506): actin, alpha skeletal muscle [K10354]
  MYL11 (100009542): myosin regulatory light chain 2, skeletal muscle isoform type 2 [K12758]
  ACTN3 (100009544): alpha-actinin-3 isoform X2 [K21073]
  MYH4 (100009548): myosin heavy chain 1/2/3/4/8/13/7B/15 [K24220]
  ATP1B2 (100009577): ATPase Na+/K+ transporting subunit beta 2 [K01540]
  MYH7 (100101566): myosin-7 [K17751]
  ITGB4 (100101587): integrin subunit beta 4 [K06525]
  ITGA2 (100101621): integrin subunit alpha 2 [K06481]
  TPM2 (100125984): tropomyosin beta chain [K10374]
  MYH6 (100125987): myosin-6 [K17751]
  TPM1 (100125989): tropomyosin alpha-1 chain [K10373]
  MYH1 (100125991): myosin-4 [K24220]
  CAPZA2 (100126568): F-actin-capping protein subunit alpha-2 [K10364]
  MYH13 (100302407): myosin-13 [K24220]
  ATP1A1 (100302415): ATPase Na+/K+ transporting subunit alpha 1 [K01539; EC 7.2.2.13]
  100303760: myosin heavy chain 1/2/3/4/8/13/7B/15 [K24220]
  NEB (100328572): nebulin isoform X1 [K18267]
  FN1 (100328589): fibronectin 1 [K05717]
  TMOD4 (100328666): tropomodulin-4 [K10370]
  PDLIM4 (100328722): PDZ and LIM domain protein 4 [K23353]
  EMD (100328755): emerin [K12569]
  DES (100328890): desmin [K07610]
  FMNL3 (100337715): formic-like protein [K23957]
  TNNI1 (100337828): troponin I, slow skeletal muscle [K10371]
  FHL2 (100337959): four and a half LIM domains protein 2 [K14380]
  TMOD3 (100338081): tropomodulin [K10370]
  ITGB6 (100338232): integrin subunit beta 6 [K06589]
  COL4A6 (100338437): collagen type IV alpha 6 chain [K06237]
  SDC1 (100338470): syndecan-1 [K06257]
  SPTBN1 (100338720): spectrin beta, non-erythrocytic 1/4/5 [K06115]
  COL9A2 (100338915): collagen type IX alpha 2 chain [K08131]
  MYBPH (100338925): myosin-binding protein H [K24494]
  FHL3 (100339026): four and a half LIM domains protein 3 isoform X3 [K24414]
  FMNL1 (100339422): formic-like protein [K23957]
  TMOD2 (100339581): tropomodulin [K10370]
  100339625: integrin alpha-9 [K06585]
  COL6A6 (100339915): collagen type VI alpha 6 chain [K06238]
  ITGA10 (100340248): integrin subunit alpha 10 [K06586]
  AMPD2 (100340249): adenosine monophosphate deaminase 2 [K01490; EC 3.5.4.6]
  HSPG2 (100340334): heparan sulfate proteoglycan 2 [K06255]
  ACTC1 (100340339): actin, alpha, cardiac muscle 1 [K12314]
  LMOD3 (100340402): leiomodin [K22030]
  COL6A5 (100340417): collagen type VI alpha 5 chain [K06238]
  DAAM1 (100340474): dishevelled associated activator of morphogenesis 1 [K04512]
  SDC3 (100340506): syndecan-3 [K16337]
  COL5A2 (100340750): collagen alpha-2(V) chain isoform X1 [K19721]
  COL9A3 (100340815): collagen type IX alpha 3 chain [K08131]
  MYBPHL (100341020): myosin-binding protein H-like isoform X3 [K24494]
  100341037: actin beta/gamma 1 [K05692]
  SPTBN5 (100341289): spectrin beta, non-erythrocytic 1/4/5 [K06115]
  C15H10orf71 (100341968): cardiac-enriched FHL2-interacting protein [K28413]
  TRIM55 (100342024): tripartite motif-containing protein 55 isoform X2 [K10654]
  SPTBN4 (100342347): spectrin beta, non-erythrocytic 1/4/5 [K06115]
  ITGA1 (100342711): integrin subunit alpha 1 [K06480]
  TPM4 (100343175): tropomyosin 4 [K10375]
  NEBL (100343234): nebulette [K25865]
  MYL9 (100343384): myosin light chain 9 [K12755]
  PDLIM3 (100343541): PDZ and LIM domain protein 3 isoform X1 [K23353]
  LMNA (100343574): lamin A/C [K12641]
  MYOM2 (100343769): myomesin-2 [K24495]
  THBS3 (100343910): thrombospondin 3 [K04659]
  COL6A1 (100343947): collagen type VI alpha 1 chain [K06238]
  MYOT (100344050): myotilin isoform X1 [K19875]
  ITGA11 (100344251): integrin subunit alpha 11 [K06587]
  ELN (100344271): elastin [K14211]
  AMPD1 (100344490): adenosine monophosphate deaminase 1 [K01490; EC 3.5.4.6]
  DSC2 (100344572): desmocollin 2 [K07601]
  MYOZ3 (100344809): myozenin [K26050]
  DIAPH3 (100344823): diaphanous 3 [K05745]
  LBR (100345014): lamin [K19532; EC 1.3.1.70]
  COL5A3 (100345384): collagen alpha-3(V) chain [K19721]
  MYL4 (100345621): myosin light chain 4 [K12750]
  JUP (100345709): junction plakoglobin [K10056]
  CAPZB (100345952): F-actin-capping protein subunit beta isoform X2 [K10365]
  ITGA7 (100346005): integrin subunit alpha 7 [K06583]
  TMEM43 (100346020): transmembrane protein 43 [K27488]
  LMNB1 (100346094): lamin B [K07611]
  ITGA4 (100346103): integrin subunit alpha 4 [K06483]
  SYNE2 (100346489): nesprin-2 [K19346]
  OBSCN (100346596): LOW QUALITY PROTEIN: obscurin [K17531; EC 2.7.11.1]
  MYBPC3 (100346773): myosin-binding protein C, cardiac-type [K12568]
  FMNL2 (100347054): formic-like protein [K23957]
  MYOM1 (100347154): myomesin-1 isoform X2 [K24495]
  TRIM63 (100347164): E3 ubiquitin-protein ligase TRIM63 [K10655; EC 2.3.2.27]
  DAAM2 (100347243): dishevelled associated activator of morphogenesis 2 [K04512]
  FBLN1 (100347379): fibulin 1 [K17307]
  TNNC1 (100347570): troponin C1, slow skeletal and cardiac type [K05865]
  COL1A1 (100347598): collagen type I alpha 1 chain [K06236]
  NID2 (100347682): nidogen-2 isoform X1 [K06826]
  PKP2 (100347738): plakophilin 2 [K12642]
  MYL3 (100347740): myosin light chain 3 [K12749]
  ANKRD23 (100347806): ankyrin repeat domain-containing protein 23 isoform X2 [K21438]
  DIAPH2 (100347936): diaphanous 2 [K05741]
  LMOD2 (100348062): leiomodin [K22030]
  DSG2 (100348149): desmoglein 2 [K07597]
  XIRP1 (100348317): xin actin-binding repeat-containing protein [K27381]
  MYPN (100348592): myopalladin [K22028]
  ITGA3 (100348594): integrin subunit alpha 3 [K06482]
  CSRP2 (100348816): cysteine and glycine-rich protein 2 [K09377]
  ZYX (100348821): zyxin [K06273]
  LDB3 (100348927): LIM domain-binding protein 3 isoform X2 [K19867]
  ENO2 (100348989): enolase 2 [K01689; EC 4.2.1.11]
  PLEC (100349129): plectin [K10388]
  CSRP3 (100349216): cysteine and glycine-rich protein 3 [K09377]
  CAPZA1 (100349335): F-actin-capping protein subunit alpha-1 isoform X2 [K10364]
  ATP1A3 (100349382): ATPase Na+/K+ transporting subunit alpha 3 [K01539; EC 7.2.2.13]
  COL11A1 (100349413): collagen alpha-1(XI) chain isoform X1 [K19721]
  SGCZ (100349537): zeta-sarcoglycan [K27062]
  100349893: tropomyosin 3 [K09290]
  ATP1B4 (100350113): ATPase Na+/K+ transporting family member beta 4 [K01540]
  ACTN2 (100350274): alpha-actinin-2 [K21073]
  ACTG2 (100350318): actin, gamma 2, smooth muscle, enteric [K12315]
  THBS1 (100350430): thrombospondin 1 [K16857]
  LAMA2 (100350500): laminin subunit alpha 2 [K05637]
  ITGB7 (100350557): integrin subunit beta 7 [K06590]
  FBLN2 (100350566): fibulin 2 [K17307]
  SPTAN1 (100350866): spectrin alpha, non-erythrocytic (fodrin) [K06114]
  FBN1 (100350931): fibrillin 1 [K06825]
  NID1 (100351025): nidogen-1 [K06826]
  ITGA8 (100351181): integrin subunit alpha 8 [K06584]
  SGCD (100351233): delta-sarcoglycan [K12563]
  DTNA (100351412): dystrobrevin alpha [K26998]
  TPM3 (100351420): tropomyosin 3 [K09290]
  TRIM54 (100351728): tripartite motif-containing protein 54 [K10653]
  PDLIM5 (100351774): PDZ and LIM domain protein 5 isoform X2 [K19867]
  100351873: F-actin-capping protein subunit alpha-1-like [K10364]
  AMPD3 (100351884): adenosine monophosphate deaminase 3 [K01490; EC 3.5.4.6]
  PDLIM1 (100352283): PDZ and LIM domain protein 1 isoform X1 [K23353]
  SGCE (100352334): epsilon-sarcoglycan [K27061]
  ENO1 (100352426): enolase 1 [K01689; EC 4.2.1.11]
  ANKRD2 (100352444): ankyrin repeat domain-containing protein 2 [K21434]
  SDC4 (100352455): syndecan 4 [K16338]
  SYNE3 (100352989): nesprin-3 [K21761]
  PDLIM2 (100353069): PDZ and LIM domain protein 2 isoform X1 [K23353]
  ANK3 (100353296): ankyrin-3 [K09259]
  MYL2 (100353304): myosin light chain 2 [K10351]
  MYBPC1 (100353416): myosin-binding protein C, slow-type [K12557]
  ITGB5 (100353546): integrin subunit beta 5 [K06588]
  SYNPO2 (100353619): synaptopodin-2 isoform X1 [K24066]
  FLNC (100353671): filamin [K27393]
  MYOZ2 (100353864): myozenin [K26050]
  100354169: diaphanous 1 [K05740]
  ANK2 (100354205): ankyrin-2 [K09255]
  TLN2 (100354375): talin 2 [K06271]
  DSP (100354434): desmoplakin [K10381]
  100354450: myosin heavy chain 1/2/3/4/8/13/7B/15 [K24220]
  SNTB1 (100354514): beta-syntrophin [K24064]
  SPTBN2 (100355265): spectrin beta, non-erythrocytic 2 [K23932]
  COL24A1 (100355386): collagen alpha-1(XXIV) chain [K19721]
  SDC2 (100355526): syndecan-2 isoform X2 [K16336]
  TCAP (100355647): telethonin [K19879]
  COL27A1 (100355653): collagen alpha-1(XXVII) chain isoform X1 [K19721]
  DMD (100355731): dystrophin [K10366]
  MYH7B (100356178): myosin heavy chain 1/2/3/4/8/13/7B/15 [K24220]
  100356313: formin 2 [K02184]
  COL6A2 (100356474): collagen type VI alpha 2 chain [K06238]
  MYOM3 (100356893): myomesin-3 [K24495]
  FBN2 (100357126): fibrillin-2 isoform X1 [K23342]
  THBS4 (100357137): thrombospondin 4 [K04659]
  VCL (100357160): vinculin [K05700]
  MYBPC2 (100357207): myosin-binding protein C, fast-type [K12558]
  FHL1 (100357263): four and a half LIM domains 1 [K14365]
  COL4A5 (100357427): collagen type IV alpha 5 chain [K06237]
  LAMA1 (100357482): laminin subunit alpha 1 [K05637]
  XIRP2 (100357577): xin actin-binding repeat-containing protein [K27381]
  PDLIM7 (100357898): PDZ and LIM domain protein 7 isoform X1 [K19867]
  COL4A4 (100357900): collagen type IV alpha 4 chain [K06237]
  THBS2 (100357972): thrombospondin 2 [K04659]
  CAPZA3 (100358093): F-actin-capping protein subunit alpha-3 [K10364]
  TMOD1 (100358220): tropomodulin [K10370]
  COL4A1 (100358256): collagen type IV alpha 1 chain [K06237]
  ATP1A4 (100358269): ATPase Na+/K+ transporting subunit alpha 4 [K01539; EC 7.2.2.13]
  LMOD1 (100358282): leiomodin [K22030]
  COL4A2 (100358522): collagen type IV alpha 2 chain [K06237]
  NRAP (100358638): nebulin-related-anchoring protein isoform X4 [K24421]
  TLN1 (100358920): talin 1 [K06271]
  CSRP1 (100358973): cysteine and glycine-rich protein 1 [K09377]
  100359303: tropomodulin [K10370]
  FBN3 (100359336): LOW QUALITY PROTEIN: fibrillin-3 [K23342]
  COL6A3 (103345754): collagen type VI alpha 3 chain [K06238]
  SUN1 (103347091): SUN domain-containing protein 1/2 [K19347]
  AGRN (103347121): agrin [K06254]
  103348163: F-actin-capping protein subunit beta-like [K10365]
  SUN2 (103348391): SUN domain-containing protein 1/2 [K19347]
  SNTB2 (103348511): beta-syntrophin [K24064]
  COL9A1 (103349793): collagen type IX alpha 1 chain [K08131]
  ITGA9 (103350383): integrin subunit alpha 9 [K06585]
  103351027: inverted formin-2 [K23958]
  COL4A3 (108176892): collagen type IV alpha 3 chain [K06237]
  SYNE1 (108177489): nesprin-1 [K19326]
  127487418: integrin alpha 7 [K06583]
  MYL7 (127492634): myosin regulatory light chain 7 [K12754]

[Related pathways]
  ECM-receptor interaction; Motor proteins

[References]
  Clark KA et al. Striated muscle cytoarchitecture: an intricate web of form and function. Annu Rev Cell Dev Biol 18:637-706 (2002) doi:10.1146/annurev.cellbio.18.012502.105840
  Mukund K and Subramaniam S. Skeletal muscle: A review of molecular structure and function, in health and disease. Wiley Interdiscip Rev Syst Biol Med 12:e1462 (2020) doi:10.1002/wsbm.1462
  Stroud MJ et al. Linker of nucleoskeleton and cytoskeleton complex proteins in cardiac structure, function, and disease. Circ Res 114:538-48 (2014) doi:10.1161/CIRCRESAHA.114.301236
  Henderson CA et al. Overview of the Muscle Cytoskeleton. Compr Physiol 7:891-944 (2017) doi:10.1002/cphy.c160033
  Csapo R et al. Skeletal Muscle Extracellular Matrix - What Do We Know About Its Composition, Regulation, and Physiological Roles? A Narrative Review. Front Physiol 11:253 (2020) doi:10.3389/fphys.2020.00253
  Pinch M et al. The myogenic electric organ of Sternopygus macrurus: a non-contractile tissue with a skeletal muscle transcriptome. PeerJ 4:e1828 (2016) doi:10.7717/peerj.1828
  Sequeira V et al. The physiological role of cardiac cytoskeleton and its alterations in heart failure. Biochim Biophys Acta 1838:700-22 (2014) doi:10.1016/j.bbamem.2013.07.011
  Zhang B et al. Nuclear mechanosignaling in striated muscle diseases. Front Physiol 14:1126111 (2023) doi:10.3389/fphys.2023.1126111
  Al-Amoudi A et al. The three-dimensional molecular structure of the desmosomal plaque. Proc Natl Acad Sci U S A 108:6480-5 (2011) doi:10.1073/pnas.1019469108
  Sikora M et al. Desmosome architecture derived from molecular dynamics simulations and cryo-electron tomography. Proc Natl Acad Sci U S A 117:27132-27140 (2020) doi:10.1073/pnas.2004563117
  Xu XP et al. Three-Dimensional Structures of Full-Length, Membrane-Embedded Human alpha(IIb)beta(3) Integrin Complexes. Biophys J 110:798-809 (2016) doi:10.1016/j.bpj.2016.01.016
  Wang W et al. Structural insights into SUN-KASH complexes across the nuclear envelope. Cell Res 22:1440-52 (2012) doi:10.1038/cr.2012.126
  Sosa BA et al. Structural insights into LINC complexes. Curr Opin Struct Biol 23:285-91 (2013) doi:10.1016/j.sbi.2013.03.005
  Cruz VE et al. Structural Analysis of Different LINC Complexes Reveals Distinct Binding Modes. J Mol Biol 432:6028-6041 (2020) doi:10.1016/j.jmb.2020.09.019
  Schuler SC et al. Extracellular matrix: Brick and mortar in the skeletal muscle stem cell niche. Front Cell Dev Biol 10:1056523 (2022) doi:10.3389/fcell.2022.1056523
  Brull A et al. The Pathogenesis and Therapies of Striated Muscle Laminopathies. Front Physiol 9:1533 (2018) doi:10.3389/fphys.2018.01533
  Storey EC and Fuller HR. Genotype-Phenotype Correlations in Human Diseases Caused by Mutations of LINC Complex-Associated Genes: A Systematic Review and Meta-Summary. Cells 11:cells11244065 (2022) doi:10.3390/cells11244065
